Photosynthesis > photophosphorylation > photosystem II > photosynthetic acclimation > acclimation factor activities
Zea mays, MapMan bin assignment (MapMan store resource 537)

Identifier: 1.1.1.5.5
Parent bin: Photosynthesis > photophosphorylation > photosystem II > photosynthetic acclimation
Child terms with annotated genes: Photosynthesis > photophosphorylation > photosystem II > photosynthetic acclimation > acclimation factor activities > acclimation factor (MPH2) (1); Photosynthesis > photophosphorylation > photosystem II > photosynthetic acclimation > acclimation factor activities > acclimation factor (APE) (1); Photosynthesis > photophosphorylation > photosystem II > photosynthetic acclimation > acclimation factor activities > light-responsive regulatory protein (SEP) (6)

Photosynthesis > photophosphorylation > photosystem II > photosynthetic acclimation > acclimation factor activities > acclimation factor (MPH2) (1):
- LOC100283751 (uncharacterized LOC100283751)

Photosynthesis > photophosphorylation > photosystem II > photosynthetic acclimation > acclimation factor activities > acclimation factor (APE) (1):
- LOC100191267 (uncharacterized LOC100191267)

Photosynthesis > photophosphorylation > photosystem II > photosynthetic acclimation > acclimation factor activities > light-responsive regulatory protein (SEP) (6):
LOC100285885, LOC103639289, LOC100278372, LOC100278609, LOC100193062, LOC103642107
